Phosphatidylethanolamine biosynthesis in Pseudomonas syringae pv. syringae B728a

Class: Phospholipid metabolism. Proteins placed by automatic annotation (unreviewed entries).

Sub-pathway: phosphatidylethanolamine from CDP-diacylglycerol
Step 2 of 2: phosphatidylserine decarboxylase (EC 4.1.1.65). Genes: psd (Psyr_0559, Q4ZYZ3)
  a 1,2-diacyl-sn-glycero-3-phospho-L-serine + H(+) = a 1,2-diacyl-sn-glycero-3-phosphoethanolamine + CO2 [RHEA:20828]
